One subsystem of AGORA2 Enterobacter roggenkampii 35734, a genome-scale metabolic model of Enterobacter roggenkampii 35734, version 2.01: 65 reactions and 41 genes.

1. 2,3-Cyclic UMP 3-nucleotidohydrolase, EC 3.1.4.16
   2,3-cyclic UMP(1-) + Water -> 3-UMP(2-) + proton  (cytosol)
   Genes: LI67_RS03225

2. 2,3-Cyclic CMP 3-nucleotidohydrolase, EC 3.1.4.16
   2,3-Cyclic CMP + Water -> 3-cmp + proton  (cytosol)
   Genes: LI67_RS03225

3. 2,3-Cyclic AMP 3-nucleotidohydrolase, EC 3.1.4.16
   2,3-Cyclic AMP + Water -> 3-AMP(2-) + proton  (cytosol)
   Genes: LI67_RS03225

4. 2,3-Cyclic GMP 3-nucleotidohydrolase, EC 3.1.4.16
   2,3-Cyclic GMP + Water -> 3-GMP + proton  (cytosol)
   Genes: LI67_RS03225

5. Adenylate Kinase, EC 2.7.4.3
   AMP + ATP <-> 2 ADP  (cytosol)
   Genes: LI67_RS06090

6. adenylate kinase (Inorganic triphosphate), EC 2.7.4.3
   AMP + triphosphate(5-) <-> ADP + Diphosphate  (cytosol)
   Genes: LI67_RS06090

7. Adenylate Cyclase, EC 4.6.1.1
   ATP -> 3,5-cyclic AMP(1-) + Diphosphate  (cytosol)
   Genes: (LI67_RS20610 or LI67_RS23345) or (LI67_RS20610 or LI67_RS23345)

8. ADPribose Diphosphatase, EC 3.6.1.13
   ADPribose + Water -> AMP + 2 proton + alpha-D-Ribose 5-phosphate  (cytosol)
   Genes: LI67_RS20540

9. AMP nucleosidase, EC 3.2.2.4
   AMP + Water -> Adenine + alpha-D-Ribose 5-phosphate  (cytosol)
   Genes: LI67_RS11395

10. Purine-Nucleoside Phosphorylase (Adenosine), EC 2.4.2.1
   Adenosine + hydrogenphosphate <-> Adenine + alpha-D-Ribose 1-phosphate  (cytosol)
   Genes: LI67_RS15775 or LI67_RS04125

11. Purine-Nucleoside Phosphorylase (Xanthosine), EC 2.4.2.-, 2.4.2.1
   hydrogenphosphate + xanthosine <-> alpha-D-Ribose 1-phosphate + Xanthine  (cytosol)
   Genes: LI67_RS15775 or LI67_RS04125

12. Ap4A hydrolase, EC 3.6.1.41
   P(1),P(4)-bis(5-adenosyl) tetraphosphate(4-) + Water -> 2 ADP + 2 proton  (cytosol)
   Genes: LI67_RS04355

13. 3, 5-Bisphosphate Nucleotidase, EC 3.1.3.7, 3.1.3.97
   Water + adenosine 3,5-bismonophosphate(4-) -> AMP + hydrogenphosphate  (cytosol)
   Genes: LI67_RS03230

14. ATPcytidine 5-Phosphotransferase, EC 2.7.1.213, 2.7.1.48
   ATP + Cytidine -> ADP + CMP + proton  (cytosol)
   Genes: LI67_RS15715

15. cytidine kinase (GTP), EC 2.7.1.213, 2.7.1.48
   Cytidine + GTP -> CMP + GDP + proton  (cytosol)
   Genes: LI67_RS15715

16. Cytidylate Kinase (CMP), EC 2.7.4.14, 2.7.4.25
   ATP + CMP <-> ADP + CDP  (cytosol)
   Genes: LI67_RS14215 or LI67_RS08290

17. Nucleoside-Diphosphate Kinase (ATP:CDP), EC 2.7.4.6
   ATP + CDP <-> ADP + CTP  (cytosol)
   Genes: LI67_RS17735

18. dCTP deaminase, EC 3.5.4.13
   CTP + Water + proton -> Ammonium + UTP  (cytosol)
   Genes: LI67_RS15710

19. CTP Synthase (NH3), EC 6.3.4.2
   ATP + Ammonium + UTP -> ADP + CTP + 2 proton + hydrogenphosphate  (cytosol)
   Genes: LI67_RS18985 or LI67_RS09800

20. ribonucleoside-triphosphate reductase (CTP), EC 1.17.4.2
   CTP + Reduced thioredoxin -> dCTP + Water + Oxidized thioredoxin  (cytosol)
   Genes: LI67_RS03400

21. dCTP deaminase, EC 3.5.4.13
   dCTP + Water + proton -> dUTP + Ammonium  (cytosol)
   Genes: LI67_RS15710

22. Nucleoside-Diphosphate Kinase (ATP:dUDP), EC 2.7.4.6
   ATP + dUDP <-> ADP + dUTP  (cytosol)
   Genes: LI67_RS17735

23. Nucleoside-Diphosphate Kinase (ATP:dCDP), EC 2.7.4.6
   ATP + dCDP <-> ADP + dCTP  (cytosol)
   Genes: LI67_RS17735

24. UTPcytidine 5-phosphotransferase, EC 2.7.1.48
   Cytidine + UTP -> CMP + proton + UDP  (cytosol)
   Genes: LI67_RS15715

25. Nucleoside-Diphosphate Kinase (ATP:UDP), EC 2.7.4.6
   ATP + UDP <-> ADP + UTP  (cytosol)
   Genes: LI67_RS17735

26. ribonucleoside-triphosphate reductase (UTP), EC 1.17.4.2
   Reduced thioredoxin + UTP -> dUTP + Water + Oxidized thioredoxin  (cytosol)
   Genes: LI67_RS03400

27. Ribonucleoside-Diphosphate Reductase (CDP), EC 1.17.4.1
   CDP + Reduced thioredoxin -> dCDP + Water + Oxidized thioredoxin  (cytosol)
   Genes: LI67_RS16315 or (LI67_RS18500 and LI67_RS18495 and LI67_RS18490) or LI67_RS16310

28. Cytidylate Kinase (dCMP), EC 2.7.4.13, 2.7.4.14, 2.7.4.25
   ATP + dCMP <-> ADP + dCDP  (cytosol)
   Genes: LI67_RS14215 or LI67_RS08290

29. Deoxyguanylate Kinase (dGMP:ATP), EC 2.7.4.12, 2.7.4.13, 2.7.4.8
   ATP + dGMP <-> ADP + dGDP  (cytosol)
   Genes: LI67_RS01280 or LI67_RS02580

30. Nucleoside-Diphosphate Kinase (ATP:dGDP), EC 2.7.4.6
   ATP + dGDP <-> ADP + dGTP  (cytosol)
   Genes: LI67_RS17735

31. Deoxyuridine Kinase (ATP:Deoxyuridine), EC 2.7.1.145, 2.7.1.21
   ATP + Deoxyuridine -> ADP + dUMP + proton  (cytosol)
   Genes: LI67_RS13060

32. Thymidylate Synthase, EC 2.1.1.45
   dUMP + 5,10-Methylenetetrahydrofolate -> 7,8-Dihydrofolate + dTMP  (cytosol)
   Genes: LI67_RS19180

33. DTMP Kinase, EC 2.7.4.12, 2.7.4.13, 2.7.4.9
   ATP + dTMP -> ADP + dTDP  (cytosol)
   Genes: LI67_RS09550

34. Nucleoside-Diphosphate Kinase (ATP:dTDP), EC 2.7.4.6
   ATP + dTDP <-> ADP + dTTP  (cytosol)
   Genes: LI67_RS17735

35. Deoxyuridine Phosphorylase, EC 2.4.2.1, 2.4.2.2, 2.4.2.3, 2.4.2.4
   Deoxyuridine + hydrogenphosphate <-> 2-Deoxy-D-ribose 1-phosphate + uracil  (cytosol)
   Genes: LI67_RS04125 or LI67_RS15775

36. guanosine-5-triphosphate,3-diphosphate diphosphatase, EC 3.6.1.40
   Guanosine 3-diphosphate 5-triphosphate + Water -> proton + hydrogenphosphate + Guanosine 3,5-bis(diphosphate)  (cytosol)
   Genes: LI67_RS23465

37. guanosine-3,5-bis(diphosphate) 3-diphosphatase, EC 3.1.7.2
   Water + Guanosine 3,5-bis(diphosphate) -> GDP + Diphosphate  (cytosol)
   Genes: LI67_RS18995 or LI67_RS01270

38. Inosine hydrolase, EC 3.2.2.8
   Water + Inosine -> Hypoxanthine + D-ribose  (cytosol)
   Genes: LI67_RS06945

39. Nucleoside-Diphosphate Kinase (ATP:GDP), EC 2.7.4.6
   ATP + GDP <-> ADP + GTP  (cytosol)
   Genes: LI67_RS17735

40. 5-Nucleotidase (dAMP), EC 3.1.3.5, 3.1.3.89
   dAMP(2-) + Water -> 2-deoxyadenosine + hydrogenphosphate  (cytosol)
   Genes: LI67_RS06115

41. Deoxyadenosine Deaminase, EC 3.5.4.4
   2-deoxyadenosine + Water + proton -> Deoxyinosine + Ammonium  (cytosol)
   Genes: LI67_RS10625

42. 5-Nucleotidase (AMP), EC 3.1.3.5
   AMP + Water -> Adenosine + hydrogenphosphate  (cytosol)
   Genes: LI67_RS06115

43. 5-Nucleotidase (dGMP), EC 3.1.3.5, 3.1.3.89
   dGMP + Water -> Deoxyguanosine + hydrogenphosphate  (cytosol)
   Genes: LI67_RS06115

44. Ribonucleoside-Diphosphate Reductase (ADP), EC 1.17.4.1
   ADP + Reduced thioredoxin -> dADP + Water + Oxidized thioredoxin  (cytosol)
   Genes: LI67_RS16315 or (LI67_RS18495 and LI67_RS18500 and LI67_RS18490) or LI67_RS16310

45. guanylate kinase (GMPdATP), EC 2.7.4.8
   dATP + GMP <-> dADP + GDP  (cytosol)
   Genes: LI67_RS01280 or LI67_RS02580

46. Nucleoside-Diphosphate Kinase (ATP:dADP), EC 2.7.4.6
   ATP + dADP <-> ADP + dATP  (cytosol)
   Genes: LI67_RS17735

47. ATP:AMP Phosphotransferase Ec:2.7.4.11
   ATP + dAMP(2-) <-> ADP + dADP  (cytosol)
   Genes: LI67_RS06090

48. Ribonucleoside-Diphosphate Reductase (GDP), EC 1.17.4.1
   GDP + Reduced thioredoxin -> dGDP + Water + Oxidized thioredoxin  (cytosol)
   Genes: LI67_RS16315 or (LI67_RS18490 and LI67_RS18500 and LI67_RS18495) or LI67_RS16310

49. Ribonucleoside-Diphosphate Reductase (UDP), EC 1.17.4.1
   Reduced thioredoxin + UDP -> dUDP + Water + Oxidized thioredoxin  (cytosol)
   Genes: LI67_RS16315 or (LI67_RS18490 and LI67_RS18500 and LI67_RS18495) or LI67_RS16310

50. ribonucleoside-triphosphate reductase (ATP), EC 1.17.4.2
   ATP + Reduced thioredoxin -> dATP + Water + Oxidized thioredoxin  (cytosol)
   Genes: LI67_RS03400

51. ribonucleoside-triphosphate reductase (GTP), EC 1.17.4.2
   GTP + Reduced thioredoxin -> dGTP + Water + Oxidized thioredoxin  (cytosol)
   Genes: LI67_RS03400

52. Sulfate Adenylyltransferase, EC 2.7.7.4
   ATP + proton + sulfate -> 5-adenylyl sulfate(2-) + Diphosphate  (cytosol)
   Genes: LI67_RS18920 or LI67_RS18915

53. Adenylyl-Sulfate Kinase, EC 2.7.1.25
   5-adenylyl sulfate(2-) + ATP -> ADP + proton + Phosphoadenosine phosphosulfate  (cytosol)
   Genes: LI67_RS18910

54. Thymidine Kinase (ATP:Thymidine), EC 2.7.1.145, 2.7.1.21
   ATP + Thymidine -> ADP + dTMP + proton  (cytosol)
   Genes: LI67_RS13060

55. Adenylosuccinate Synthase, EC 6.3.4.4
   L-aspartate + GTP + IMP -> N6-(1,2-Dicarboxyethyl)-AMP + GDP + 2 proton + hydrogenphosphate  (cytosol)
   Genes: LI67_RS03055

56. ITPcytidine 5-phosphotransferase, EC 2.7.4.14
   Cytidine + ITP(3-) -> CMP + proton + IDP(3-)  (cytosol)
   Genes: LI67_RS08290 or LI67_RS14215

57. Nucleoside-Diphosphate Kinase (ATP:IDP), EC 2.7.4.6
   ATP + IDP(3-) <-> ADP + ITP(3-)  (cytosol)
   Genes: LI67_RS17735

58. Guanylate Kinase (GMP:ATP), EC 2.7.4.8
   ATP + GMP <-> ADP + GDP  (cytosol)
   Genes: LI67_RS02580 or LI67_RS01280

59. GMP Reductase, EC 1.7.1.7
   GMP + 2 proton + Nicotinamide adenine dinucleotide phosphate - reduced -> IMP + Nicotinamide adenine dinucleotide phosphate + Ammonium  (cytosol)
   Genes: LI67_RS04620

60. IMP Dehydrogenase, EC 1.1.1.205
   Water + IMP + Nicotinamide adenine dinucleotide -> proton + Nicotinamide adenine dinucleotide - reduced + Xanthosine 5-phosphate  (cytosol)
   Genes: LI67_RS17580

61. 5-Nucleotidase (XMP), EC 3.1.3.5
   Water + Xanthosine 5-phosphate -> hydrogenphosphate + xanthosine  (cytosol)
   Genes: LI67_RS06115

62. Xanthosine hydrolase, EC 3.2.2.8
   Water + xanthosine -> D-ribose + Xanthine  (cytosol)
   Genes: LI67_RS06945

63. Guanosine ribohydrolase, EC 3.2.2.1
   Guanosine + Water -> Guanine + D-ribose  (cytosol)
   Genes: LI67_RS06945

64. guanosine kinase, EC 2.7.1.73
   ATP + Guanosine -> ADP + GMP + proton  (cytosol)
   Genes: LI67_RS06100

65. 5-Nucleotidase (GMP), EC 3.1.3.5
   GMP + Water -> Guanosine + hydrogenphosphate  (cytosol)
   Genes: LI67_RS06115

Subsystem: Nucleotide interconversion